Organism: Roseimicrobium ORNL1, genome GCF_011044495.1 (Verrucomicrobiota); 11 of 12 orthologous groups of one pathway present.

- ModA, ABC-type molybdate transport system, periplasmic component (COG0725): G5S37_RS07260 (WP_165202238.1, 261 aa)
- ModB, ABC-type molybdate transport system, permease component (COG4149): G5S37_RS07250 (WP_165202234.1, 223 aa)
- ModC, ABC-type molybdate transport system, ATPase component (COG4148): G5S37_RS07245 (WP_240914829.1, 218 aa)
- MoaA, GTP 3',8-cyclase MoaA (COG2896; EC 4.1.99.22): G5S37_RS07290 (WP_165202248.1, 353 aa)
- MoaC, Molybdenum cofactor biosynthesis enzyme MoaC (COG0315; EC 4.6.1.17): G5S37_RS08495 (WP_165202695.1, 154 aa)
- MoaE, Molybdopterin synthase catalytic subunit MoaE (COG0314; EC 2.8.1.12): G5S37_RS02325 (WP_165200389.1, 140 aa)
- MoaD, Molybdopterin synthase sulfur carrier subunit MoaD (COG1977; EC 2.8.1.12): G5S37_RS07035 (WP_165202152.1, 81 aa)
- MobA, Molybdopterin-guanine dinucleotide biosynthesis protein A (COG0746; EC 2.7.7.77): G5S37_RS29000 (WP_165209462.1, 195 aa)
- ThiF, Molybdopterin biosynthesis adenylyltransferase (COG0476; EC 2.7.7.80): G5S37_RS06135 (WP_240914811.1, 388 aa), G5S37_RS14615 (WP_165205159.1, 400 aa)
- MoeA, Molybdopterin Mo-transferase (COG0303; EC 2.10.1.1): G5S37_RS13710 (WP_165204822.1, 401 aa)
- MoaB, Molybdopterin adenylyltransferase MoaB/MogA (COG0521; EC 2.7.7.75): G5S37_RS08490 (WP_165202693.1, 172 aa)
Not found in this genome: MobB (COG1763)

Pathway or system: Molybdopterin biosynthesis.
